Riboflavin biosynthesis in Aspergillus homomorphus CBS 101889

Class: Cofactor biosynthesis. Proteins placed by automatic annotation (unreviewed entries).

Sub-pathway: 2-hydroxy-3-oxobutyl phosphate from D-ribulose 5-phosphate
Step 1 of 1: 3,4-dihydroxy-2-butanone-4-phosphate synthase (EC 4.1.99.12). Genes: BO97DRAFT_378687 (A0A395HJ14)
  D-ribulose 5-phosphate = (2S)-2-hydroxy-3-oxobutyl phosphate + formate + H(+) [RHEA:18457]

Sub-pathway: riboflavin from 2-hydroxy-3-oxobutyl phosphate and 5-amino-6-(D-ribitylamino)uracil
Step 1 of 2: 6,7-dimethyl-8-ribityllumazine synthase (EC 2.5.1.78). Genes: BO97DRAFT_408230 (A0A395HL94)
  (2S)-2-hydroxy-3-oxobutyl phosphate + 5-amino-6-(D-ribitylamino)uracil = 6,7-dimethyl-8-(1-D-ribityl)lumazine + phosphate + 2 H2O + H(+) [RHEA:26152]
